Organism: Aspergillus ibericus CBS 121593. Proteins placed by automatic annotation (unreviewed entries).

Sub-pathway: L-valine from pyruvate
Step 1 of 4: acetolactate synthase (EC 2.2.1.6). Genes: BO80DRAFT_506036 (A0A395GJA0), BO80DRAFT_446110 (A0A395GXF8)
  2 pyruvate + H(+) = (2S)-2-acetolactate + CO2 [RHEA:25249]
Step 2 of 4: ketol-acid reductoisomerase (NADP(+)) (EC 1.1.1.86); ketol-acid reductoisomerase [NAD(P)(+)] (EC 1.1.1.383). Genes: BO80DRAFT_424185 (A0A395H1P9)
  (2R)-2,3-dihydroxy-3-methylbutanoate + NADP(+) = (2S)-2-acetolactate + NADPH + H(+) [RHEA:22068]
  (2R,3R)-2,3-dihydroxy-3-methylpentanoate + NADP(+) = (S)-2-ethyl-2-hydroxy-3-oxobutanoate + NADPH + H(+) [RHEA:13493]
Step 3 of 4: dihydroxy-acid dehydratase (EC 4.2.1.9). Genes: BO80DRAFT_386260 (A0A395GV75), BO80DRAFT_466263 (A0A395GZ89), BO80DRAFT_424004 (A0A395H2H5)
  (2R,3R)-2,3-dihydroxy-3-methylpentanoate = (S)-3-methyl-2-oxopentanoate + H2O [RHEA:27694]
  (2R)-2,3-dihydroxy-3-methylbutanoate = 3-methyl-2-oxobutanoate + H2O [RHEA:24809]

Not placed at a step:
Other members. Genes: BO80DRAFT_345073 (A0A395HHU5)

Pathway: L-valine biosynthesis (amino-acid biosynthesis) in Aspergillus ibericus CBS 121593.
